Pathway: Carbon fixation pathways in prokaryotes - Flavobacterium bizetiae
KEGG pathway fbi00720
Organism: Flavobacterium bizetiae (Prokaryotes > Bacteria > Bacteroidota > Flavobacterium)
The steps and any description are KEGG's general ones. This genome's genes are matched to them by orthology.
Class: Metabolism > Energy metabolism

[Phosphate acetyltransferase-acetate kinase pathway, acetyl-CoA => acetate (module M00579, complete in this genome)]
1) Acetyl-CoA <=> Acetyl phosphate. Acetyl-CoA + Orthophosphate <=> CoA + Acetyl phosphate (R00230, EC 2.3.1.8). Catalysed by phosphate acetyltransferase: pta (L0669_13725).
2) Acetyl phosphate <=> Acetate. ATP + Acetate <=> ADP + Acetyl phosphate (R00315, EC 2.7.2.1). Catalysed by acetate kinase: L0669_13730.

[Reductive citrate cycle (Arnon-Buchanan cycle) (module M00173, partly present)]
1) Acetyl-CoA => Pyruvate. Reaction R01196 or R10866. No gene is listed for this step.
2) Pyruvate => Phosphoenolpyruvate. Reaction R00199 or R00206. No gene is listed for this step.
3) Phosphoenolpyruvate => Oxaloacetate. Orthophosphate + Oxaloacetate <=> H2O + Phosphoenolpyruvate + CO2 (R00345, EC 4.1.1.31). Catalysed by phosphoenolpyruvate carboxylase: L0669_16900.
4) Oxaloacetate => (S)-Malate. (S)-Malate + NAD+ <=> Oxaloacetate + NADH + H+ (R00342, EC 1.1.1.37). Catalysed by malate dehydrogenase: mdh (L0669_11590).
5) (S)-Malate <=> Fumarate. (S)-Malate <=> Fumarate + H2O (R01082, EC 4.2.1.2). Catalysed by fumarate hydratase, class I: L0669_04635; fumarate hydratase, class II: fumC (L0669_21815).
6) Fumarate <=> Succinate. Quinone + Succinate <=> Hydroquinone + Fumarate (R02164, EC 1.3.5.1). Catalysed by succinate dehydrogenase flavoprotein subunit: L0669_03390, L0669_14805; succinate dehydrogenase iron-sulfur subunit: L0669_03385, L0669_14800; succinate dehydrogenase cytochrome b subunit: L0669_03395.
7) Succinate => Succinyl-CoA. ATP + Succinate + CoA <=> ADP + Orthophosphate + Succinyl-CoA (R00405, EC 6.2.1.5). Catalysed by succinyl-CoA synthetase alpha subunit: sucD (L0669_16370); succinyl-CoA synthetase beta subunit: sucC (L0669_11080).
8) Succinyl-CoA => 2-Oxoglutarate. Reaction R01197. No gene is listed for this step.
9) 2-Oxoglutarate => Isocitrate. Isocitrate + NADP+ <=> 2-Oxoglutarate + CO2 + NADPH + H+ (R00267, EC 1.1.1.42). Catalysed by isocitrate dehydrogenase: L0669_11185.
10) Isocitrate => cis-Aconitate. Isocitrate <=> cis-Aconitate + H2O (R01900, EC 4.2.1.3). Catalysed by aconitate hydratase: L0669_10295; aconitate hydratase 2 / 2-methylisocitrate dehydratase: L0669_10290.
11) cis-Aconitate => Citrate. Citrate <=> cis-Aconitate + H2O (R01325, EC 4.2.1.3). Catalysed by aconitate hydratase: L0669_10295; aconitate hydratase 2 / 2-methylisocitrate dehydratase: L0669_10290.
12) Citrate => (3S)-Citryl-CoA. Reaction R01322. No gene is listed for this step.
13) (3S)-Citryl-CoA => Oxaloacetate + Acetyl-CoA. Reaction R00354. No gene is listed for this step.

[Further reactions]
  Acetyl-CoA => Malonyl-CoA. ATP + Acetyl-CoA + HCO3- <=> ADP + Orthophosphate + Malonyl-CoA (R00742, EC 6.4.1.2). Catalysed by acetyl-CoA carboxylase, biotin carboxylase subunit: accC (L0669_03265); acetyl-CoA carboxylase carboxyl transferase subunit alpha: L0669_00215; acetyl-CoA carboxylase carboxyl transferase subunit beta: accD (L0669_07535); acetyl-CoA carboxylase biotin carboxyl carrier protein: accB (L0669_03270).
  (S)-Methylmalonyl-CoA => (R)-Methylmalonyl-CoA. (R)-Methylmalonyl-CoA <=> (S)-Methylmalonyl-CoA (R02765, EC 5.1.99.1). Catalysed by methylmalonyl-CoA/ethylmalonyl-CoA epimerase: mce (L0669_03310).
  (R)-Methylmalonyl-CoA <=> Succinyl-CoA (R00833, EC 5.4.99.2). Catalysed by methylmalonyl-CoA mutase: L0669_00045, scpA (L0669_00050).
  Acetoacetyl-CoA => Acetyl-CoA. 2 Acetyl-CoA <=> CoA + Acetoacetyl-CoA (R00238, EC 2.3.1.9). Catalysed by acetyl-CoA C-acetyltransferase: L0669_14830, L0669_20740.
  10-Formyltetrahydrofolate => 5,10-Methenyltetrahydrofolate. 5,10-Methenyltetrahydrofolate + H2O <=> 10-Formyltetrahydrofolate + H+ (R01655, EC 3.5.4.9). Catalysed by methylenetetrahydrofolate dehydrogenase (NADP+) / methenyltetrahydrofolate cyclohydrolase: L0669_01260.
  5,10-Methenyltetrahydrofolate => 5,10-Methylenetetrahydrofolate. 5,10-Methylenetetrahydrofolate + NADP+ <=> 5,10-Methenyltetrahydrofolate + NADPH (R01220, EC 1.5.1.5). Catalysed by methylenetetrahydrofolate dehydrogenase (NADP+) / methenyltetrahydrofolate cyclohydrolase: L0669_01260.
  5,10-Methylenetetrahydrofolate => 5-Methyltetrahydrofolate. 5-Methyltetrahydrofolate + NAD+ <=> 5,10-Methylenetetrahydrofolate + NADH + H+ (R07168, EC 1.5.1.54). Catalysed by methylenetetrahydrofolate reductase (NADH): metF (L0669_07800).
  Acetate => Acetyl-CoA. ATP + Acetate + CoA <=> AMP + Diphosphate + Acetyl-CoA (R00235, EC 6.2.1.1). Catalysed by acetyl-CoA synthetase: acs (L0669_16550).

[Modules complete in this genome]
  Phosphate acetyltransferase-acetate kinase pathway, acetyl-CoA => acetate (M00579)
